# Protein modification > lipidation > Cys-linked prenylation > type-I protein prenyltransferase heterodimer

Organism: Petunia axillaris
Source: MapMan bin assignment (PLAZA 5.0)

Protein modification > lipidation > Cys-linked prenylation > type-I protein prenyltransferase heterodimer > subunit alpha (1):
Peaxi162Scf00375g00059

Protein modification > lipidation > Cys-linked prenylation > type-I protein prenyltransferase heterodimer > subunit beta (1):
Peaxi162Scf00015g00149

Identifier: 18.3.2.1
Parent bin: Protein modification > lipidation > Cys-linked prenylation
Child terms with annotated genes: Protein modification > lipidation > Cys-linked prenylation > type-I protein prenyltransferase heterodimer > subunit alpha (1); Protein modification > lipidation > Cys-linked prenylation > type-I protein prenyltransferase heterodimer > subunit beta (1)
